# Amino sugar and nucleotide sugar metabolism - Streptomyces rimosus
KEGG pathway srim00520
Organism: Streptomyces rimosus (Prokaryotes > Bacteria > Actinomycetota > Streptomyces)
Projected from a reference pathway through KEGG orthologs, so not all of it need apply to this organism.
Class: Metabolism > Carbohydrate metabolism

UDP-MurNAc biosynthesis, Fru-6P => UDP-MurNAc (module M00995, complete in this genome):
1. D-Fructose 6-phosphate => D-Glucosamine 6-phosphate. L-Glutamine + D-Fructose 6-phosphate <=> L-Glutamate + D-Glucosamine 6-phosphate (R00768, EC 2.6.1.16). Catalysed by glutamine---fructose-6-phosphate transaminase (isomerizing): CP984_13210, glmS (CP984_22435), glmS (CP984_26155).
2. D-Glucosamine 6-phosphate <=> alpha-D-Glucosamine 1-phosphate. alpha-D-Glucosamine 1-phosphate <=> D-Glucosamine 6-phosphate (R02060, EC 5.4.2.10). Catalysed by phosphoglucosamine mutase: CP984_22420.
3. alpha-D-Glucosamine 1-phosphate => N-Acetyl-alpha-D-glucosamine 1-phosphate. Acetyl-CoA + alpha-D-Glucosamine 1-phosphate <=> CoA + N-Acetyl-alpha-D-glucosamine 1-phosphate (R05332, EC 2.3.1.157). Catalysed by bifunctional UDP-N-acetylglucosamine pyrophosphorylase / glucosamine-1-phosphate N-acetyltransferase: glmU (CP984_24375).
4. N-Acetyl-alpha-D-glucosamine 1-phosphate => UDP-N-acetyl-alpha-D-glucosamine. UTP + N-Acetyl-alpha-D-glucosamine 1-phosphate <=> Diphosphate + UDP-N-acetyl-alpha-D-glucosamine (R00416, EC 2.7.7.23). Catalysed by bifunctional UDP-N-acetylglucosamine pyrophosphorylase / glucosamine-1-phosphate N-acetyltransferase: glmU.
5. UDP-N-acetyl-alpha-D-glucosamine => UDP-N-acetyl-3-(1-carboxyvinyl)-D-glucosamine. Phosphoenolpyruvate + UDP-N-acetyl-alpha-D-glucosamine <=> UDP-N-acetyl-3-(1-carboxyvinyl)-D-glucosamine + Orthophosphate (R00660, EC 2.5.1.7). Catalysed by UDP-N-acetylglucosamine 1-carboxyvinyltransferase: CP984_08810, murA (CP984_25380).
6. UDP-N-acetyl-3-(1-carboxyvinyl)-D-glucosamine => UDP-N-acetylmuramate. UDP-N-acetylmuramate + NAD+ <=> UDP-N-acetyl-3-(1-carboxyvinyl)-D-glucosamine + NADH + H+ (R03191, EC 1.3.1.98). Catalysed by UDP-N-acetylmuramate dehydrogenase: CP984_39460, CP984_22110. Alternatively: UDP-N-acetylmuramate + NADP+ <=> UDP-N-acetyl-3-(1-carboxyvinyl)-D-glucosamine + NADPH + H+ (R03192, EC 1.3.1.98). Catalysed by UDP-N-acetylmuramate dehydrogenase: CP984_39460, CP984_22110.

GDP-D-Rha4N biosynthesis, Fru-6P => GDP-D-Rha4N (module M01006, complete in this genome):
1. D-Fructose 6-phosphate <=> D-Mannose 6-phosphate. D-Mannose 6-phosphate <=> D-Fructose 6-phosphate (R00772, EC 5.3.1.8). Catalysed by mannose-6-phosphate isomerase: CP984_38205, manA (CP984_24990).
2. D-Mannose 6-phosphate <=> D-Mannose 1-phosphate (R01818, EC 5.4.2.8). Catalysed by phosphomannomutase: CP984_14685, CP984_24975; mannose-1-phosphate guanylyltransferase / phosphomannomutase: CP984_35695.
3. D-Mannose 1-phosphate <=> GDP-mannose. GTP + D-Mannose 1-phosphate <=> Diphosphate + GDP-mannose (R00885, EC 2.7.7.13). Catalysed by mannose-1-phosphate guanylyltransferase: CP984_24915; mannose-1-phosphate guanylyltransferase / phosphomannomutase: CP984_35695.
4. GDP-mannose => GDP-4-dehydro-6-deoxy-D-mannose. GDP-mannose <=> GDP-4-dehydro-6-deoxy-D-mannose + H2O (R00888, EC 4.2.1.47). Catalysed by GDPmannose 4,6-dehydratase: CP984_01795.
5. GDP-4-dehydro-6-deoxy-D-mannose => GDP-4-amino-4,6-dideoxy-alpha-D-mannose. GDP-4-amino-4,6-dideoxy-alpha-D-mannose + 2-Oxoglutarate <=> GDP-4-dehydro-6-deoxy-D-mannose + L-Glutamate (R10460, EC 2.6.1.102). Catalysed by perosamine synthetase: CP984_01730.

UDP-Gal biosynthesis, Gal => UDP-Gal (module M00554, complete in this genome):
1. alpha-D-Galactose => alpha-D-Galactose 1-phosphate. ATP + alpha-D-Galactose <=> ADP + alpha-D-Galactose 1-phosphate (R01092, EC 2.7.1.6). Catalysed by galactokinase: galK (CP984_24300).
2. alpha-D-Galactose 1-phosphate <=> UDP-alpha-D-galactose. UDP-glucose + alpha-D-Galactose 1-phosphate <=> D-Glucose 1-phosphate + UDP-alpha-D-galactose (R00955, EC 2.7.7.12). Catalysed by UDPglucose--hexose-1-phosphate uridylyltransferase: galT (CP984_24290).

UDP-Glc biosynthesis, Glc => UDP-Glc (module M00549, partly present):
1. alpha-D-Glucose => alpha-D-Glucose 6-phosphate. ATP + alpha-D-Glucose <=> ADP + alpha-D-Glucose 6-phosphate (R01786, EC 2.7.1.2). Catalysed by glucokinase: CP984_30240, CP984_34695, CP984_16145, CP984_07605, CP984_18285. Alternatively: Polyphosphate + alpha-D-Glucose <=> Polyphosphate + alpha-D-Glucose 6-phosphate (R02189, EC 2.7.1.63). Catalysed by polyphosphate glucokinase: CP984_14050.
2. alpha-D-Glucose 6-phosphate <=> D-Glucose 1-phosphate. Reaction R00959. No gene is listed for this step.
3. D-Glucose 1-phosphate <=> UDP-glucose. UTP + D-Glucose 1-phosphate <=> Diphosphate + UDP-glucose (R00289, EC 2.7.7.9). Catalysed by UTP--glucose-1-phosphate uridylyltransferase: galU (CP984_23945).

Further reactions:
* UDP-glucose => UDP-glucuronate. UDP-glucose + H2O + 2 NAD+ <=> UDP-glucuronate + 2 NADH + 2 H+ (R00286, EC 1.1.1.22). Catalysed by UDPglucose 6-dehydrogenase: CP984_20090, CP984_24825.
* UDP-glucose <=> UDP-alpha-D-galactose (R00291, EC 5.1.3.2). Catalysed by UDP-glucose 4-epimerase: CP984_21335, galE (CP984_24295).
* D-Glucosamine 6-phosphate => D-Fructose 6-phosphate. D-Glucosamine 6-phosphate + H2O <=> D-Fructose 6-phosphate + Ammonia (R00765, EC 3.5.99.6). Catalysed by glucosamine-6-phosphate deaminase: nagB (CP984_13215).
* UDP-N-acetyl-alpha-D-glucosamine <=> UDP-N-acetyl-D-mannosamine (R00420, EC 5.1.3.14). Catalysed by UDP-N-acetylglucosamine 2-epimerase (non-hydrolysing): CP984_35065.
* Chitin => N-Acetyl-D-glucosamine. Chitin + H2O <=> N-Acetyl-D-glucosamine + Chitin (R01206, EC 3.2.1.14). Catalysed by chitinase: CP984_40150, CP984_01205, CP984_02270, CP984_12465, CP984_12740, CP984_14325.
* N-Acetyl-D-glucosamine 6-phosphate => D-Glucosamine 6-phosphate. N-Acetyl-D-glucosamine 6-phosphate + H2O <=> D-Glucosamine 6-phosphate + Acetate (R02059, EC 3.5.1.25). Catalysed by N-acetylglucosamine-6-phosphate deacetylase: nagA (CP984_16150).
* N-Acetyl-D-glucosamine => N-Acetyl-D-glucosamine 6-phosphate. Protein N(pi)-phospho-L-histidine + N-Acetyl-D-glucosamine <=> Protein histidine + N-Acetyl-D-glucosamine 6-phosphate (R05199, EC 2.7.1.193). Catalysed by sugar PTS system EIIA component: CP984_35665; N-acetylglucosamine PTS system EIICBA or EIICB component: CP984_25635, CP984_25640.
* Chitosan => D-Glucosaminide. Chitosan + H2O <=> D-Glucosaminide + Chitosan (R02833, EC 3.2.1.132). Catalysed by chitosanase: CP984_07750.
* Chitin => Chitobiose. Chitin + H2O <=> Chitobiose + Chitin (R02334, EC 3.2.1.14). Catalysed by chitinase: CP984_40150, CP984_01205, CP984_02270, CP984_12465, CP984_12740, CP984_14325.
* Chitobiose => N-Acetyl-D-glucosamine. Chitobiose + H2O <=> 2 N-Acetyl-D-glucosamine (R00022, EC 3.2.1.52). Catalysed by beta-N-acetylhexosaminidase: CP984_05100, CP984_13220, CP984_26305; hexosaminidase: CP984_14975, CP984_25430, CP984_26165.
* N-Acetylmuramic acid 6-phosphate <=> N-Acetyl-D-glucosamine 6-phosphate. (R)-Lactate + N-Acetyl-D-glucosamine 6-phosphate <=> N-Acetylmuramic acid 6-phosphate + H2O (R08555, EC 4.2.1.126). Catalysed by N-acetylmuramic acid 6-phosphate etherase: murQ (CP984_16080).
* N-Acetylmuramate => N-Acetylmuramic acid 6-phosphate. N-Acetylmuramate + Protein N(pi)-phospho-L-histidine <=> N-Acetylmuramic acid 6-phosphate + Protein histidine (R08559, EC 2.7.1.192). Catalysed by sugar PTS system EIIA component: CP984_35665.
* alpha-D-Glucose 6-phosphate <=> beta-D-Fructose 6-phosphate (R02740, EC 5.3.1.9). Catalysed by glucose-6-phosphate isomerase: CP984_31325.
* alpha-D-Glucose 6-phosphate <=> D-Fructose 6-phosphate (R13199, EC 5.3.1.9). Catalysed by glucose-6-phosphate isomerase: CP984_31325.
* Arabinan => L-Arabinose. Arabinan + H2O <=> Arabinan + L-Arabinose (R01762, EC 3.2.1.55). Catalysed by alpha-L-arabinofuranosidase: CP984_35160.
* D-Fructose => D-Fructose 6-phosphate. ATP + D-Fructose <=> ADP + D-Fructose 6-phosphate (R00760, EC 2.7.1.4). Catalysed by fructokinase: CP984_31210.
* D-Glucose => alpha-D-Glucose 6-phosphate. Protein N(pi)-phospho-L-histidine + D-Glucose <=> Protein histidine + alpha-D-Glucose 6-phosphate (R02738, EC 2.7.1.199). Catalysed by sugar PTS system EIIA component: CP984_35665.

Other genes on the map:
* CP984_14855: N-acetylneuraminate synthase [K01654; EC 2.5.1.56]
* CP984_22615: nucleotide sugar dehydrogenase [K13015; EC 1.1.1.136]

Compounds on the reference map, across all species:
UDP-glucose; D-Glucose; UDP-N-acetyl-alpha-D-glucosamine; UDP-alpha-D-galactose; D-Fructose 6-phosphate; D-Fructose; GDP-mannose; D-Glucose 1-phosphate; CMP-N-acetylneuraminate; N-Acetyl-D-glucosamine; D-Mannose; UDP-glucuronate; D-Xylose; UDP-D-xylose; D-Glucuronate; UDP-N-acetyl-D-galactosamine; D-Arabinose; L-Arabinose; alpha-D-Glucose; N-Acetylneuraminate; D-Mannose 6-phosphate; GDP-L-fucose; D-Glucosamine; D-Galacturonate; D-Glucosamine 6-phosphate; N-Acetyl-D-glucosamine 6-phosphate; GDP-glucose; alpha-D-Galactose 1-phosphate; Chitin; ADP-glucose; CDP-glucose; UDP-D-galacturonate; D-Mannose 1-phosphate; N-Acetyl-D-mannosamine; alpha-D-Glucose 6-phosphate; Pectin; Chitosan; UDP-L-arabinose; GDP-D-mannuronate; alpha-D-Galactose; Ferricytochrome b5; Ferrocytochrome b5; L-Fucose; UDP-N-acetylmuramate; N-Acetyl-D-galactosamine; UDP-N-acetyl-D-mannosamine; CDP-4-dehydro-6-deoxy-D-glucose; GDP-4-dehydro-6-deoxy-D-mannose; UDP-apiose; Chitobiose; CDP-abequose; UDP-L-rhamnose; GDP-L-galactose; 1,4-beta-D-Xylan; Arabinan; N-Acetylmuramate; GDP-6-deoxy-D-talose; L-Fucose 1-phosphate; GDP-6-deoxy-D-mannose; N-Glycoloyl-neuraminate; CDP-3,6-dideoxy-D-glucose; CDP-3,6-dideoxy-D-mannose; CMP-N-glycoloylneuraminate; UDP-alpha-D-galactofuranose; beta-L-Arabinose 1-phosphate; 1-Phospho-alpha-D-galacturonate; UDP-4-dehydro-6-deoxy-D-glucose; N-Acetyl-D-mannosamine 6-phosphate; CDP-4-dehydro-3,6-dideoxy-D-glucose; N-Acetyl-alpha-D-glucosamine 1-phosphate; UDP-N-acetyl-2-amino-2-deoxy-D-glucuronate; UDP-2-acetamido-4-dehydro-2,6-dideoxyglucose; UDP-2-acetamido-4-amino-2,4,6-trideoxy-alpha-D-glucose; UDP-N-acetyl-3-(1-carboxyvinyl)-D-glucosamine; D-Glucuronate 1-phosphate; D-Glucosaminide; alpha-D-Glucosamine 1-phosphate; UDP-N-acetyl-D-mannosaminouronate; N-Acetylneuraminate 9-phosphate; D-Galactosamine 6-phosphate; UDP-6-sulfoquinovose; UDP-N-acetyl-D-galactosaminuronic acid; GDP-L-gulose; UDP-L-Ara4N; UDP-L-Ara4FN; UDP-L-Ara4O; Undecaprenyl phosphate alpha-L-Ara4FN; Undecaprenyl phosphate alpha-L-Ara4N; alpha-D-Arabinopyranose 1-phosphate; N-Acetylmuramic acid 6-phosphate; GDP-D-arabinopyranose; CDP-4-dehydro-3,6-dideoxy-D-glucose epimer; CDP-ascarylose; UDP-4-keto-rhamnose; N-Acetyl-alpha-D-galactosamine 1-phosphate; UDP-L-arabinofuranose; UDP-2,3-diacetamido-2,3-dideoxy-alpha-D-glucuronate; UDP-2,3-diacetamido-2,3-dideoxy-alpha-D-mannuronate; 1,6-Anhydro-N-acetyl-beta-muramate; UDP-2-acetamido-2,6-dideoxy-beta-L-arabino-hexos-4-ulose; UDP-4-amino-4,6-dideoxy-N-acetyl-beta-L-altrosamine; UDP-2,4-bis(acetamido)-2,4,6-trideoxy-beta-L-altropyranose; 2,4-Bis(acetamido)-2,4,6-trideoxy-beta-L-altropyranose; Pseudaminic acid; CMP-pseudaminic acid; UDP-N,N'-diacetylbacillosamine; UDP-2-acetamido-3-amino-2,3-dideoxy-alpha-D-glucuronate; UDP-2-acetamido-2-deoxy-alpha-D-ribo-hex-3-uluronate; N,N'-Diacetyllegionaminate; CMP-N,N'-diacetyllegionaminate; 2,4-Diacetamido-2,4,6-trideoxy-D-mannopyranose; GDP-4-amino-4,6-dideoxy-alpha-D-mannose; GDP-4-acetamido-4,6-dideoxy-alpha-D-mannose; 3-Deoxy-D-glycero-D-galacto-non-2-ulopyranosonate; N-Acetylmuramic acid alpha-1-phosphate; 3-Deoxy-D-glycero-D-galacto-non-2-ulopyranosonate 9-phosphate; CMP-3-deoxy-D-glycero-D-galacto-non-2-ulopyranosonate; alpha-D-Galactosamine 1-phosphate

Modules complete in this genome:
* UDP-Gal biosynthesis, Gal => UDP-Gal (M00554)
* UDP-GlcNAc biosynthesis, prokaryotes, Fru-6P => UDP-GlcNAc (M00909)
* UDP-MurNAc biosynthesis, Fru-6P => UDP-MurNAc (M00995)
* GDP-D-Rha4N biosynthesis, Fru-6P => GDP-D-Rha4N (M01006)
* GDP-Man biosynthesis, Fru-6P => GDP-Man (M01000)

Related pathways:
* Glycolysis / Gluconeogenesis; Pentose and glucuronate interconversions; Fructose and mannose metabolism; Galactose metabolism; Ascorbate and aldarate metabolism; Starch and sucrose metabolism; Polyketide sugar unit biosynthesis; Acarbose and validamycin biosynthesis; Lipopolysaccharide biosynthesis; Peptidoglycan biosynthesis
